# Dgcr6
Organism: Mus musculus (translated from human by orthology)
Evidence: text mining, prediction, high-throughput screens or automatic expansion of pathway diagrams; not curated as such by hand
Identifier: E9QP31

Text-mined or predicted regulation:
E2f4 (Transcription factor E2F4) regulates transcription of Dgcr6 [HTRIdb, PAZAR, DoRothEA confidence D; PMID 17531812]
Runx1 regulates transcription of Dgcr6 [PAZAR, DoRothEA confidence D; PMID 20019798]
Transcription factors without a cited paper, each regulates transcription of Dgcr6: Ctcf, Ets1 [ENCODE-proximal, PAZAR, DoRothEA confidence D]; E2f1, Egr1, Fos, Foxp1, Gata3, Hnf4a, Mitf, Prdm14, Stat1, Tfap2c, Znf263 [PAZAR, DoRothEA confidence D]; Hmgn3, Nr3c1, Zbtb7a [ENCODE-proximal]; Myc [RegNetwork, TRED, DoRothEA confidence D]